Organism: Deinococcus radiophilus. Proteins placed by automatic annotation (unreviewed entries).

Sub-pathway: AMP from IMP
Step 1 of 2: adenylosuccinate synthase (EC 6.3.4.4). Genes: purA (EJ104_06175, A0A431VWX6)
  IMP + L-aspartate + GTP = N(6)-(1,2-dicarboxyethyl)-AMP + GDP + phosphate + 2 H(+) [RHEA:15753]
Step 2 of 2: adenylosuccinate lyase (EC 4.3.2.2). Genes: EJ104_00900 (A0A431W5U1)
  N(6)-(1,2-dicarboxyethyl)-AMP = fumarate + AMP [RHEA:16853]
  (2S)-2-[5-amino-1-(5-phospho-beta-D-ribosyl)imidazole-4-carboxamido]succinate = 5-amino-1-(5-phospho-beta-D-ribosyl)imidazole-4-carboxamide + fumarate [RHEA:23920]

Pathway: AMP biosynthesis via de novo pathway (purine metabolism) in Deinococcus radiophilus.
